Organism: Miscanthus sinensis
Source: MapMan bin assignment (PLAZA 5.0)

Lysine N-methyltransferase (2):
Misin03G164300, Misin04G193200

ATP-dependent activase (4):
Misin10G202500, Misin10G202700, MisinT073900, MisinT074000

Phosphatase (2):
Misin10G086500 Misin09G129600

Subgroup 4 (2):
Misin10G020200 MisinT240900

RbcL-mRNA stability factor (1):
Misin02G236700

MapMan bin: Photosynthesis > calvin cycle > ribulose-1,5-bisphosphat carboxylase/oxygenase (RuBisCo) activity > RuBisCo regulation
Identifier: 1.2.1.3
Parent bin: Photosynthesis > calvin cycle > ribulose-1,5-bisphosphat carboxylase/oxygenase (RuBisCo) activity
Child terms with annotated genes: Photosynthesis > calvin cycle > ribulose-1,5-bisphosphat carboxylase/oxygenase (RuBisCo) activity > RuBisCo regulation > lysine N-methyltransferase (RbcMT) (2); Photosynthesis > calvin cycle > ribulose-1,5-bisphosphat carboxylase/oxygenase (RuBisCo) activity > RuBisCo regulation > ATP-dependent activase (RCA) (4); Photosynthesis > calvin cycle > ribulose-1,5-bisphosphat carboxylase/oxygenase (RuBisCo) activity > RuBisCo regulation > xylulose-1,5-bisphosphate phosphatase (CbbY) (2); Photosynthesis > calvin cycle > ribulose-1,5-bisphosphat carboxylase/oxygenase (RuBisCo) activity > RuBisCo regulation > carboxy-D-arabinitol-1-phosphatase (CA1PP) (2); Photosynthesis > calvin cycle > ribulose-1,5-bisphosphat carboxylase/oxygenase (RuBisCo) activity > RuBisCo regulation > rbcL-mRNA stability factor (MRL1) (1)
